LPS core biosynthesis in Dokdonella koreensis DS-123

Class: Bacterial outer membrane biogenesis. Proteins placed by automatic annotation (unreviewed entries).

Member: lipid IVA 3-deoxy-D-manno-octulosonic acid transferase (EC 2.4.99.12). Genes: I596_2436 (A0A160DVP3)
  lipid IVA (E. coli) + CMP-3-deoxy-beta-D-manno-octulosonate = alpha-Kdo-(2->6)-lipid IVA (E. coli) + CMP + H(+) [RHEA:28066]
Member: 3-deoxy-D-manno-octulosonic acid kinase (EC 2.7.1.166). Genes: kdkA (I596_1882, A0A160DU13)
  an alpha-Kdo-(2->6)-lipid IVA + ATP = a 4-O-phospho-alpha-Kdo-(2->6)-lipid IVA + ADP + H(+) [RHEA:74271]
